Ubiquinone and other terpenoid-quinone biosynthesis - Bacillus rossius redtenbacheri
KEGG pathway bror00130
Organism: Bacillus rossius redtenbacheri (Eukaryotes > Animals > Insects > other Insecta)
The steps and any description are KEGG's general ones. This genome's genes are matched to them by orthology.
Class: Metabolism > Metabolism of cofactors and vitamins

[Ubiquinone biosynthesis, eukaryotes, 4-hydroxybenzoate + polyprenyl-PP => ubiquinone (module M00128, complete in this genome)]
Step 1: 4-Hydroxybenzoate + all-trans-Polyprenyl diphosphate => 4-Hydroxy-3-polyprenylbenzoate. all-trans-Polyprenyl diphosphate + 4-Hydroxybenzoate <=> 4-Hydroxy-3-polyprenylbenzoate + Diphosphate (R05000, EC 2.5.1.39). Catalysed by 4-hydroxybenzoate polyprenyltransferase: Coq2 (134536859).
Step 2: 4-Hydroxy-3-polyprenylbenzoate => 3,4-Dihydroxy-5-polyprenylbenzoate. 4-Hydroxy-3-polyprenylbenzoate + 2 Reduced [2Fe-2S] ferredoxin + Oxygen + 2 H+ <=> 3,4-Dihydroxy-5-polyprenylbenzoate + 2 Oxidized [2Fe-2S] ferredoxin + H2O (R08770, EC 1.14.15.45). Catalysed by 4-hydroxy-3-polyprenylbenzoate 5-hydroxylase / 2-methoxy-6-polyprenylphenol 4-hydroxylase: Coq6 (134530056).
Step 3: 3,4-Dihydroxy-5-polyprenylbenzoate => 3-Methoxy-4-hydroxy-5-polyprenylbenzoate. 3,4-Dihydroxy-5-polyprenylbenzoate + S-Adenosyl-L-methionine <=> 3-Methoxy-4-hydroxy-5-polyprenylbenzoate + S-Adenosyl-L-homocysteine (R08771, EC 2.1.1.114). Catalysed by polyprenyldihydroxybenzoate methyltransferase / 3-demethylubiquinol 3-O-methyltransferase: Coq3 (134546262).
Step 4: 3-Methoxy-4-hydroxy-5-polyprenylbenzoate => 2-Polyprenyl-6-methoxyphenol. 3-Methoxy-4-hydroxy-5-polyprenylbenzoate <=> 2-Polyprenyl-6-methoxyphenol + CO2 (R08772, EC 4.1.1.130). Catalysed by 4-hydroxy-3-methoxy-5-polyprenylbenzoate decarboxylase: Coq4 (134540483).
Step 5: 2-Polyprenyl-6-methoxyphenol => 2-Methoxy-6-all-trans-polyprenyl-1,4-benzoquinol. 2-Polyprenyl-6-methoxyphenol + 2 Reduced [2Fe-2S] ferredoxin + Oxygen + 2 H+ <=> 2-Methoxy-6-all-trans-polyprenyl-1,4-benzoquinol + 2 Oxidized [2Fe-2S] ferredoxin + H2O (R13426, EC 1.14.15.46). Catalysed by 4-hydroxy-3-polyprenylbenzoate 5-hydroxylase / 2-methoxy-6-polyprenylphenol 4-hydroxylase: Coq6.
Step 6: 2-Methoxy-6-all-trans-polyprenyl-1,4-benzoquinol => 5-Methoxy-2-methyl-3-(all-trans-polyprenyl)benzene-1,4-diol. S-Adenosyl-L-methionine + 2-Methoxy-6-all-trans-polyprenyl-1,4-benzoquinol <=> S-Adenosyl-L-homocysteine + 5-Methoxy-2-methyl-3-(all-trans-polyprenyl)benzene-1,4-diol (R09737, EC 2.1.1.201). Catalysed by 2-methoxy-6-polyprenyl-1,4-benzoquinol methylase: Coq5 (134531621).
Step 7: 5-Methoxy-2-methyl-3-(all-trans-polyprenyl)benzene-1,4-diol <=> 2-Polyprenyl-3-methyl-6-methoxy-1,4-benzoquinone. Reaction R13456. No gene is listed for this step.
Step 8: 2-Polyprenyl-3-methyl-6-methoxy-1,4-benzoquinone => 2-Polyprenyl-3-methyl-5-hydroxy-6-methoxy-1,4-benzoquinone. 2-Polyprenyl-3-methyl-6-methoxy-1,4-benzoquinone + NADH + Oxygen <=> 2-Polyprenyl-3-methyl-5-hydroxy-6-methoxy-1,4-benzoquinone + NAD+ + H2O (R13408, EC 1.14.13.253). Catalysed by 3-demethoxyubiquinone 3-hydroxylase (NADH): Coq7 (134542457).
Step 9: 2-Polyprenyl-3-methyl-5-hydroxy-6-methoxy-1,4-benzoquinone <=> Ubiquinone. 2-Polyprenyl-3-methyl-5-hydroxy-6-methoxy-1,4-benzoquinone + S-Adenosyl-L-methionine <=> Ubiquinone + S-Adenosyl-L-homocysteine (R08781, EC 2.1.1.64). Catalysed by polyprenyldihydroxybenzoate methyltransferase / 3-demethylubiquinol 3-O-methyltransferase: Coq3.

[Further reactions]
  5-Methoxy-2-methyl-3-(all-trans-polyprenyl)benzene-1,4-diol => 3-Demethylubiquinol. 5-Methoxy-2-methyl-3-(all-trans-polyprenyl)benzene-1,4-diol + Reduced acceptor + Oxygen <=> 3-Demethylubiquinol + Acceptor + H2O (R12067, EC 1.14.99.60). Catalysed by 3-demethoxyubiquinol 3-hydroxylase: Coq7.
  Phylloquinol => Vitamin K1 epoxide. Gla protein + Vitamin K1 epoxide + H2O <=> Gla protein precursor + Phylloquinol + CO2 + Oxygen (R05144, EC 4.1.1.90). Catalysed by vitamin K-dependent gamma-carboxylase: 134529100.
  Vitamin K1 epoxide => Phylloquinone. Phylloquinone + Oxidized dithiothreitol + H2O <=> Vitamin K1 epoxide + Dithiothreitol (R03511, EC 1.17.4.4). Catalysed by vitamin-K-epoxide reductase (warfarin-sensitive): Vkor (134530118).
  Links 2-Polyprenyl-3-methyl-6-methoxy-1,4-benzoquinone and 2-Polyprenyl-3-methyl-5-hydroxy-6-methoxy-1,4-benzoquinone. 2-Polyprenyl-3-methyl-6-methoxy-1,4-benzoquinone + Reduced acceptor + Oxygen <=> 2-Polyprenyl-3-methyl-5-hydroxy-6-methoxy-1,4-benzoquinone + Acceptor + H2O (R08775, EC 1.14.13.-). Catalysed by 3-demethoxyubiquinol 3-hydroxylase: Coq7.
  Menaquinol => 2,3-Epoxymenaquinone. 2,3-Epoxymenaquinone + Gla protein + H2O <=> Menaquinol + Gla protein precursor + CO2 + Oxygen (R09991, EC 4.1.1.90). Catalysed by vitamin K-dependent gamma-carboxylase: 134529100.
  2,3-Epoxymenaquinone => Menaquinone. 2,3-Epoxymenaquinone + Dithiothreitol <=> Menaquinone + Oxidized dithiothreitol + H2O (R09992, EC 1.17.4.4). Catalysed by vitamin-K-epoxide reductase (warfarin-sensitive): Vkor.
  L-Tyrosine => 3-(4-Hydroxyphenyl)pyruvate. L-Tyrosine + 2-Oxoglutarate <=> 3-(4-Hydroxyphenyl)pyruvate + L-Glutamate (R00734, EC 2.6.1.5). Catalysed by tyrosine aminotransferase: Tat (134539100).
  3-(4-Hydroxyphenyl)pyruvate => Homogentisate. 3-(4-Hydroxyphenyl)pyruvate + Oxygen <=> Homogentisate + CO2 (R02521, EC 1.13.11.27). Catalysed by 4-hydroxyphenylpyruvate dioxygenase: 134542120.
  4-Coumarate => p-Coumaroyl-CoA. ATP + 4-Coumarate + CoA <=> AMP + Diphosphate + p-Coumaroyl-CoA (R01616, EC 6.2.1.12). Catalysed by 4-coumarate--CoA ligase: 134533057, 134537404, 134537417, 134537474, 134543302.
  2-Hexaprenyl-3-methyl-5-hydroxy-6-methoxy-1,4-benzoquinone => Ubiquinone. 2-Hexaprenyl-3-methyl-5-hydroxy-6-methoxy-1,4-benzoquinone + S-Adenosyl-L-methionine <=> Ubiquinone-6 + S-Adenosyl-L-homocysteine (R02175, EC 2.1.1.64). Catalysed by polyprenyldihydroxybenzoate methyltransferase / 3-demethylubiquinol 3-O-methyltransferase: Coq3.
  S-Adenosyl-L-methionine + 3-Demethylubiquinone-9 <=> S-Adenosyl-L-homocysteine + Ubiquinone-9 (R07235, EC 2.1.1.64). Catalysed by polyprenyldihydroxybenzoate methyltransferase / 3-demethylubiquinol 3-O-methyltransferase: Coq3.
  2-Polyprenyl-6-methoxyphenol + Oxygen <=> 2-Polyprenyl-6-methoxy-1,4-benzoquinone + H2O (R08773, EC 1.14.13.-). Catalysed by 4-hydroxy-3-polyprenylbenzoate 5-hydroxylase / 2-methoxy-6-polyprenylphenol 4-hydroxylase: Coq6.
  2-Polyprenyl-6-methoxy-1,4-benzoquinone + S-Adenosyl-L-methionine <=> 2-Polyprenyl-3-methyl-6-methoxy-1,4-benzoquinone + S-Adenosyl-L-homocysteine (R08774). Catalysed by 2-methoxy-6-polyprenyl-1,4-benzoquinol methylase: Coq5.

[Modules complete in this genome]
  Ubiquinone biosynthesis, eukaryotes, 4-hydroxybenzoate + polyprenyl-PP => ubiquinone (M00128)
